Organism: Chryseobacterium taklimakanense. Proteins placed by automatic annotation (unreviewed entries).

Sub-pathway: (S)-malate from isocitrate
Step 2 of 2: malate synthase (EC 2.3.3.9). Genes: aceB (SAMEA4412677_02016, A0A239XRW4)
  glyoxylate + acetyl-CoA + H2O = (S)-malate + CoA + H(+) [RHEA:18181]

Pathway: glyoxylate cycle (carbohydrate metabolism) in Chryseobacterium taklimakanense.
